SLIME pseudo reaction in Chlorella ohadii
Subsystem of Chlorella Ohadii GEM (fayazsoleymani/c_ohadii_GEM), a genome-scale metabolic model of Chlorella ohadii. It holds 78 reactions.

reaction | equation | compartment | EC | gene rule | PMID
SLIME reaction | stearate => FA 18:0 chain + fatty acid backbone | cytoplasm | - | - | -
SLIME reaction [lipid pseudoreaction - chain] | FA 16:0 chain + FA 16:1(7Z) chain + FA 16:2(7Z,10Z) chain + FA 16:3(7Z,10Z,13Z) chain + FA 16:3(4Z,7Z,10Z) chain + FA 16:4(4Z,7Z,10Z,13Z) chain + FA 18:0 chain + FA 18:1(9Z) chain + FA 18:2(9Z,12Z) chain + FA 18:3(9Z,12Z,15Z) chain + FA 18:3(5Z,9Z,12Z) chain + FA 18:4(5Z,9Z,12Z,15Z) chain + FA 16:1(3E) chain => Lipid chain | cytoplasm | - | - | -
SLIME reaction [merge] | Lipid backbone + Lipid chain => Lipid | cytoplasm | - | - | -
SLIME reaction [lipid pseudoreaction - backbone] | CDP-DG backbone + DG backbone + DGDG backbone + fatty acid backbone + LPA backbone + MGDG backbone + PA backbone + PE backbone + PG backbone + PGP backbone + PI backbone + SQDG backbone => Lipid backbone | cytoplasm | - | - | -
SLIME reaction | oleate => FA 18:1(9Z) chain + fatty acid backbone | cytoplasm | - | - | -
SLIME reaction | [GP1005] LPA(18:0/0:0), prokaryotic => FA 18:0 chain + LPA backbone | cytoplasm | - | - | -
SLIME reaction | [GP1005] LPA(18:0/0:0), eukaryotic => FA 18:0 chain + LPA backbone | cytoplasm | - | - | -
SLIME reaction | [GP1005] LPA(18:1(9Z)/0:0), prokaryotic => FA 18:1(9Z) chain + LPA backbone | cytoplasm | - | - | -
SLIME reaction | [GP1005] LPA(18:1(9Z)/0:0), eukaryotic => FA 18:1(9Z) chain + LPA backbone | cytoplasm | - | - | -
SLIME reaction | [GP1001] PA(16:0/16:0), prokaryotic => 2 FA 16:0 chain + PA backbone | cytoplasm | - | - | -
SLIME reaction | PA backbone + PA backbone + PA backbone => PA backbone | cytoplasm | - | - | -
SLIME reaction | [GP1001] PA(16:0/18:0), prokaryotic => FA 16:0 chain + FA 18:0 chain + PA backbone | cytoplasm | - | - | -
SLIME reaction | [GP1001] PA(18:1(9Z)/16:0), prokaryotic => FA 16:0 chain + FA 18:1(9Z) chain + PA backbone | cytoplasm | - | - | -
SLIME reaction | [GP1001] PA(18:0/18:1(9Z)) => FA 18:0 chain + FA 18:1(9Z) chain + PA backbone | cytoplasm | - | - | -
SLIME reaction | [GP1001] PA(18:1(9Z)/18:1(9Z)) => 2 FA 18:1(9Z) chain + PA backbone | cytoplasm | - | - | -
SLIME reaction | [GL0201] DG(16:0/16:0), prokaryotic => 2 FA 16:0 chain + DG backbone | cytoplasm | - | - | -
SLIME reaction | DG backbone + DG backbone + DG backbone => DG backbone | cytoplasm | - | - | -
SLIME reaction | [GL0201] DG(18:1(9Z)/16:0), prokaryotic => FA 16:0 chain + FA 18:1(9Z) chain + DG backbone | cytoplasm | - | - | -
SLIME reaction | [GL0201] DG(18:0/16:0), prokaryotic => FA 16:0 chain + FA 18:0 chain + DG backbone | cytoplasm | - | - | -
SLIME reaction | [GL0201] DG(18:0/18:1(9Z)) => FA 18:0 chain + FA 18:1(9Z) chain + DG backbone | cytoplasm | - | - | -
SLIME reaction | [GL0201] DG(18:1(9Z)/18:1(9Z)) => 2 FA 18:1(9Z) chain + DG backbone | cytoplasm | - | - | -
SLIME reaction | [GL0501] MGDG(18:1(9Z)/16:0), prokaryotic => FA 16:0 chain + FA 18:1(9Z) chain + MGDG C34 backbone | cytoplasm | - | - | -
SLIME reaction | MGDG C34 backbone => MGDG backbone | cytoplasm | - | - | -
SLIME reaction | [GL0501] MGDG(18:0/16:0), prokaryotic => FA 16:0 chain + FA 18:0 chain + MGDG C34 backbone | cytoplasm | - | - | -
SLIME reaction | [GL0501] MGDG(18:1(9Z)/16:1(7Z)), prokaryotic => FA 16:1(7Z) chain + FA 18:1(9Z) chain + MGDG C34 backbone | cytoplasm | - | - | -
SLIME reaction | [GL0501] MGDG(18:2(9Z,12Z)/16:1(7Z)), prokaryotic => FA 16:1(7Z) chain + FA 18:2(9Z,12Z) chain + MGDG C34 backbone | cytoplasm | - | - | -
SLIME reaction | [GL0501] MGDG(18:1(9Z)/16:2(7Z,10Z)), prokaryotic => FA 16:2(7Z,10Z) chain + FA 18:1(9Z) chain + MGDG C34 backbone | cytoplasm | - | - | -
SLIME reaction | [GL0501] MGDG(18:2(9Z,12Z)/16:2(7Z,10Z)), prokaryotic => FA 16:2(7Z,10Z) chain + FA 18:2(9Z,12Z) chain + MGDG C34 backbone | cytoplasm | - | - | -
SLIME reaction | [GL0501] MGDG(18:3(9Z,12Z,15Z)/16:2(7Z,10Z)), prokaryotic => FA 16:2(7Z,10Z) chain + FA 18:3(9Z,12Z,15Z) chain + MGDG C34 backbone | cytoplasm | - | - | -
SLIME reaction | [GL0501] MGDG(18:2(9Z,12Z)/16:3(7Z,10Z,13Z)), prokaryotic => FA 16:3(7Z,10Z,13Z) chain + FA 18:2(9Z,12Z) chain + MGDG C34 backbone | cytoplasm | - | - | -
SLIME reaction | [GL0501] MGDG(18:3(9Z,12Z,15Z)/16:3(7Z,10Z,13Z)), prokaryotic => FA 16:3(7Z,10Z,13Z) chain + FA 18:3(9Z,12Z,15Z) chain + MGDG C34 backbone | cytoplasm | - | - | -
SLIME reaction | [GL0501] MGDG(18:2(9Z,12Z)/16:3(4Z,7Z,10Z)), prokaryotic => FA 16:3(4Z,7Z,10Z) chain + FA 18:2(9Z,12Z) chain + MGDG C34 backbone | cytoplasm | - | - | -
SLIME reaction | [GL0501] MGDG(18:3(9Z,12Z,15Z)/16:4(4Z,7Z,10Z,13Z)), prokaryotic => FA 16:4(4Z,7Z,10Z,13Z) chain + FA 18:3(9Z,12Z,15Z) chain + MGDG C34 backbone | cytoplasm | - | - | -
SLIME reaction | [GL0501] MGDG(18:2(9Z,12Z)/16:4(4Z,7Z,10Z,13Z)), prokaryotic => FA 16:4(4Z,7Z,10Z,13Z) chain + FA 18:2(9Z,12Z) chain + MGDG C34 backbone | cytoplasm | - | - | -
SLIME reaction | [GL0501] MGDG(18:3(9Z,12Z,15Z)/16:1(7Z)), prokaryotic => FA 16:1(7Z) chain + FA 18:3(9Z,12Z,15Z) chain + MGDG C34 backbone | cytoplasm | - | - | -
SLIME reaction | [GL0501] MGDG(18:1(9Z)/16:3(7Z,10Z,13Z)), prokaryotic => FA 16:3(7Z,10Z,13Z) chain + FA 18:1(9Z) chain + MGDG C34 backbone | cytoplasm | - | - | -
SLIME reaction | [GL0501] MGDG(18:1(9Z)/16:4(4Z,7Z,10Z,13Z)), prokaryotic => FA 16:4(4Z,7Z,10Z,13Z) chain + FA 18:1(9Z) chain + MGDG C34 backbone | cytoplasm | - | - | -
SLIME reaction | [GL0501] MGDG(18:1(9Z)/16:3(4Z,7Z,10Z)), prokaryotic => FA 16:3(4Z,7Z,10Z) chain + FA 18:1(9Z) chain + MGDG C34 backbone | cytoplasm | - | - | -
SLIME reaction | [GL0501] DGDG(18:1(9Z)/16:0), prokaryotic => FA 16:0 chain + FA 18:1(9Z) chain + DGDG C34 backbone | cytoplasm | - | - | -
SLIME reaction | DGDG C34 backbone => DGDG backbone | cytoplasm | - | - | -
SLIME reaction | [GL0501] DGDG(18:2(9Z,12Z)/16:0), prokaryotic => FA 16:0 chain + FA 18:2(9Z,12Z) chain + DGDG C34 backbone | cytoplasm | - | - | -
SLIME reaction | [GL0501] DGDG(18:3(9Z,12Z,15Z)/16:0), prokaryotic => FA 16:0 chain + FA 18:3(9Z,12Z,15Z) chain + DGDG C34 backbone | cytoplasm | - | - | -
SLIME reaction | [GL0501] DGDG(18:0/16:0), prokaryotic => FA 16:0 chain + FA 18:0 chain + DGDG C34 backbone | cytoplasm | - | - | -
SLIME reaction | [GL0501] DGDG(18:1(9Z)/16:1(7Z)), prokaryotic => FA 16:1(7Z) chain + FA 18:1(9Z) chain + DGDG C34 backbone | cytoplasm | - | - | -
SLIME reaction | [GL0501] DGDG(18:2(9Z,12Z)/16:1(7Z)), prokaryotic => FA 16:1(7Z) chain + FA 18:2(9Z,12Z) chain + DGDG C34 backbone | cytoplasm | - | - | -
SLIME reaction | [GL0501] DGDG(18:1(9Z)/16:2(7Z,10Z)), prokaryotic => FA 16:2(7Z,10Z) chain + FA 18:1(9Z) chain + DGDG C34 backbone | cytoplasm | - | - | -
SLIME reaction | [GL0501] DGDG(18:1(9Z)/16:3(7Z,10Z,13Z)), prokaryotic => FA 16:3(7Z,10Z,13Z) chain + FA 18:1(9Z) chain + DGDG C34 backbone | cytoplasm | - | - | -
SLIME reaction | [GL0501] DGDG(18:2(9Z,12Z)/16:2(7Z,10Z)), prokaryotic => FA 16:2(7Z,10Z) chain + FA 18:2(9Z,12Z) chain + DGDG C34 backbone | cytoplasm | - | - | -
SLIME reaction | [GL0501] DGDG(18:3(9Z,12Z,15Z)/16:1(7Z)), prokaryotic => FA 16:1(7Z) chain + FA 18:3(9Z,12Z,15Z) chain + DGDG C34 backbone | cytoplasm | - | - | -
SLIME reaction | [GL0501] DGDG(18:2(9Z,12Z)/16:3(7Z,10Z,13Z)), prokaryotic => FA 16:3(7Z,10Z,13Z) chain + FA 18:2(9Z,12Z) chain + DGDG C34 backbone | cytoplasm | - | - | -
SLIME reaction | [GL0501] DGDG(18:3(9Z,12Z,15Z)/16:2(7Z,10Z)), prokaryotic => FA 16:2(7Z,10Z) chain + FA 18:3(9Z,12Z,15Z) chain + DGDG C34 backbone | cytoplasm | - | - | -
SLIME reaction | [GL0501] DGDG(18:2(9Z,12Z)/16:4(4Z,7Z,10Z,13Z)), prokaryotic => FA 16:4(4Z,7Z,10Z,13Z) chain + FA 18:2(9Z,12Z) chain + DGDG C34 backbone | cytoplasm | - | - | -
SLIME reaction | [GL0501] DGDG(18:3(9Z,12Z,15Z)/16:3(7Z,10Z,13Z)), prokaryotic => FA 16:3(7Z,10Z,13Z) chain + FA 18:3(9Z,12Z,15Z) chain + DGDG C34 backbone | cytoplasm | - | - | -
SLIME reaction | [GL0501] DGDG(18:3(9Z,12Z,15Z)/16:4(4Z,7Z,10Z,13Z)), prokaryotic => FA 16:4(4Z,7Z,10Z,13Z) chain + FA 18:3(9Z,12Z,15Z) chain + DGDG C34 backbone | cytoplasm | - | - | -
SLIME reaction | [GP1301] CDP-DG(18:1(9Z)/16:0), prokaryotic => FA 16:0 chain + FA 18:1(9Z) chain + CDP-DG backbone | cytoplasm | - | - | -
SLIME reaction | [GP0501] PGP(18:1(9Z)/16:0), prokaryotic => FA 16:0 chain + FA 18:1(9Z) chain + PGP backbone | cytoplasm | - | - | -
SLIME reaction | [GP0401] PG(18:1(9Z)/16:0), prokaryotic => FA 16:0 chain + FA 18:1(9Z) chain + PG backbone | cytoplasm | - | - | -
SLIME reaction | PG backbone (PG34-backbone[cy]) => PG backbone (PG-backbone[cy]) | cytoplasm | - | - | -
SLIME reaction | [GP0401] PG(18:2(9Z,12Z)/16:0), prokaryotic => FA 16:0 chain + FA 18:2(9Z,12Z) chain + PG backbone | cytoplasm | - | - | -
SLIME reaction | [GP0401] PG(18:3(9Z,12Z,15Z)/16:0), prokaryotic => FA 16:0 chain + FA 18:3(9Z,12Z,15Z) chain + PG backbone | cytoplasm | - | - | -
SLIME reaction | [GP0401] PG(18:2(9Z,12Z)/16:1(3E)), prokaryotic => FA 18:2(9Z,12Z) chain + PG backbone + FA 16:1(3E) chain | cytoplasm | - | - | -
SLIME reaction | [GP0401] PG(18:3(9Z,12Z,15Z)/16:1(3E)), prokaryotic => FA 18:3(9Z,12Z,15Z) chain + PG backbone + FA 16:1(3E) chain | cytoplasm | - | - | -
SLIME reaction | [GL0501] SQDG(16:0/16:0), prokaryotic => 2 FA 16:0 chain + SQDG backbone | cytoplasm | - | - | -
SLIME reaction | SQDG backbone + SQDG backbone => SQDG backbone | cytoplasm | - | - | -
SLIME reaction | [GL0501] SQDG(18:1(9Z)/16:0), prokaryotic => FA 16:0 chain + FA 18:1(9Z) chain + SQDG backbone | cytoplasm | - | - | -
SLIME reaction | [GL0501] SQDG(18:2(9Z,12Z)/16:0), prokaryotic => FA 16:0 chain + FA 18:2(9Z,12Z) chain + SQDG backbone | cytoplasm | - | - | -
SLIME reaction | [GL0501] SQDG(18:3(9Z,12Z,15Z)/16:0), prokaryotic => FA 16:0 chain + FA 18:3(9Z,12Z,15Z) chain + SQDG backbone | cytoplasm | - | - | -
SLIME reaction | [GP0601] PI(18:1(9Z)/16:0) => FA 16:0 chain + FA 18:1(9Z) chain + PI backbone | cytoplasm | - | - | -
SLIME reaction | [GP0201] PE(18:0/18:1(9Z)) => FA 18:0 chain + FA 18:1(9Z) chain + PE backbone | cytoplasm | - | - | -
SLIME reaction | PE backbone (PE36-backbone[cy]) => PE backbone (PE-backbone[cy]) | cytoplasm | - | - | -
SLIME reaction | [GP0201] PE(18:0/18:2(9Z,12Z)) => FA 18:0 chain + FA 18:2(9Z,12Z) chain + PE backbone | cytoplasm | - | - | -
SLIME reaction | [GP0201] PE(18:1(9Z)/18:1(9Z)) => 2 FA 18:1(9Z) chain + PE backbone | cytoplasm | - | - | -
SLIME reaction | [GP0201] PE(18:0/18:3(5Z,9Z,12Z)) => FA 18:0 chain + FA 18:3(5Z,9Z,12Z) chain + PE backbone | cytoplasm | - | - | -
SLIME reaction | [GP0201] PE(18:0/18:3(9Z,12Z,15Z)) => FA 18:0 chain + FA 18:3(9Z,12Z,15Z) chain + PE backbone | cytoplasm | - | - | -
SLIME reaction | [GP0201] PE(18:1(9Z)/18:2(9Z,12Z)) => FA 18:1(9Z) chain + FA 18:2(9Z,12Z) chain + PE backbone | cytoplasm | - | - | -
SLIME reaction | [GP0201] PE(18:0/18:4(5Z,9Z,12Z,15Z)) => FA 18:0 chain + FA 18:4(5Z,9Z,12Z,15Z) chain + PE backbone | cytoplasm | - | - | -
SLIME reaction | [GP0201] PE(18:1(9Z)/18:3(5Z,9Z,12Z)) => FA 18:1(9Z) chain + FA 18:3(5Z,9Z,12Z) chain + PE backbone | cytoplasm | - | - | -
Boundary reactions, cytoplasm, leaves the system: coenzyme A.